Organism: Secale cereale
Source: MapMan bin assignment (PLAZA 5.0)

Genes assigned to this bin (11):
GWHGASIY020313, GWHGASIY008581, GWHGASIY019056, GWHGASIY019972, GWHGASIY001656, GWHGASIY000236, GWHGASIY009473, GWHGASIY040060, GWHGASIY038963, GWHGASIY038962, GWHGASIY007769

MapMan bin: Solute transport > primary active transport > P-type ATPase superfamily > P4 family > phospholipid flippase complex > P4-type ATPase component ALA
Identifier: 24.1.2.4.1.1
Parent bin: Solute transport > primary active transport > P-type ATPase superfamily > P4 family > phospholipid flippase complex
